PHAs Metabolism in Thioalkalivibrio nitratireducens DSM 14787
Subsystem of EMBL GEMs Thioalkalivibrio nitratireducens DSM 14787, a genome-scale metabolic model of Thioalkalivibrio nitratireducens DSM 14787. It holds 10 reactions and 1 gene.
The model file names no subsystems; reactions are grouped by the subsystem or pathway that their identifiers have in BiGG, VMH, KEGG or MetaCyc, so a group may be only a fragment of its pathway.

1. 3 Hydroxyacyl ACPCoA Transacylase
   (R)-3-Hydroxydecanoyl-[acyl-carrier protein] + CoA <-> Acyl carrier protein + (R)-Hydroxydecanoyl-CoA  (cytosol)

2. 3 Hydroxyacyl ACPCoA Transacylase
   (R)-3-Hydroxydodecanoyl-[acyl-carrier protein] + CoA <-> Acyl carrier protein + (R)-3-Hydroxydodecanoyl-CoA  (cytosol)

3. 3 Hydroxyacyl ACPCoA Transacylase
   (R)-3-Hydroxytetradecanoyl-[acyl-carrier protein] + CoA <-> Acyl carrier protein + (R)-3-hydroxytetradecanoyl-coa  (cytosol)

4. 3 Hydroxyacyl ACPCoA Transacylase
   (R)-3-Hydroxyhexanoyl-[acyl-carrier protein] + CoA <-> Acyl carrier protein + (R)-Hydroxyhexanoyl-CoA  (cytosol)

5. 3 Hydroxyacyl ACPCoA Transacylase
   (R)-3-Hydroxyoctanoyl-[acyl-carrier protein] + CoA <-> Acyl carrier protein + (R)-Hydroxyoctanoyl-CoA  (cytosol)

6. 3R  3 Hydroxyacyl CoANADP oxidoreductase, EC 1.1.1.36
   3-Oxooctanoyl-CoA + H+ + NADPH <-> NADP+ + (R)-Hydroxyoctanoyl-CoA  (cytosol)
   Genes: WP_015258378.1

7. 3R  3 Hydroxyacyl CoANADP oxidoreductase, EC 1.1.1.36
   3-Oxohexanoyl-CoA + H+ + NADPH <-> NADP+ + (R)-Hydroxyhexanoyl-CoA  (cytosol)
   Genes: WP_015258378.1

8. 3R  3 Hydroxyacyl CoANADP oxidoreductase, EC 1.1.1.36
   3-Oxotetradecanoyl-CoA + H+ + NADPH <-> NADP+ + (R)-3-hydroxytetradecanoyl-coa  (cytosol)
   Genes: WP_015258378.1

9. R  Hydroxyacyl CoANADP oxidoreductase
   3-Oxododecanoyl-CoA + H+ + NADPH <-> NADP+ + (R)-3-Hydroxydodecanoyl-CoA  (cytosol)
   Genes: WP_015258378.1

10. 3R  3 Hydroxyacyl CoANADP oxidoreductase, EC 1.1.1.36
   3-Oxodecanoyl-CoA + H+ + NADPH <-> NADP+ + (R)-Hydroxydecanoyl-CoA  (cytosol)
   Genes: WP_015258378.1